Regulon: AT1G01260 targets
Species: Arabidopsis thaliana
Database: PlantRegMap
Family: bHLH
Product: basic helix-loop-helix (bHLH) DNA-binding superfamily protein
Method: promoter motif matches that lie in conserved elements or pass the FunTFBS conservation filter

Targets with a functional binding site (FunTFBS) (60):
AAE13, APC3, AT1G04560, AT1G21975, AT1G24320, AT1G24330, AT1G27700, AT1G31410, AT1G52510, AT1G52710, AT1G62950, AT1G64140, AT1G64142, AT1G78990, AT1G80120, AT2G34186, AT2G38025, AT2G39170, AT2G45685, AT3G06868, AT3G08840, AT3G13277, AT3G27809, AT3G50751, AT3G59490,
AT3G59500, AT3G60730, AT3G61826, AT3G61827, AT4G16490, AT4G24200, AT4G33467, AT4G33890, AT5G07315, AT5G16800, AT5G21960, AT5G47900, AT5G49100, AT5G52980, AT5G52990, AT5G60930, AT5G60940, BZIP34, CAC3, CBL1, CYP707A1, DGK1, EMB1303, ESE1, FEI1,
FEI2, FRS6, GT72B1, HAC12, MIR858a, OPT3, RKD5, RNEE/G, SDG40, TBL2

Targets with a motif in a conserved element (261):
ABCD1, ABI5, ABS2, ACC1, ACR6, ALG3, AOC2, AOC3, AOS, ARF16, ASB1, AT1G01500, AT1G05060, AT1G06135, AT1G06200, AT1G06210, AT1G07470, AT1G07480, AT1G07500, AT1G12250, AT1G12460, AT1G15320, AT1G15330, AT1G16850, AT1G18360,
AT1G19490, AT1G20670, AT1G21920, AT1G25240, AT1G32760, AT1G33290, AT1G47970, AT1G57600, AT1G62863, AT1G63720, AT1G65570, AT1G67300, AT1G69330, AT1G69340, AT1G69480, AT1G71080, AT1G71090, AT1G72020, AT1G72030, AT1G72100, AT1G72250, AT1G74448, AT1G74450, AT1G74510, AT1G75460,
AT1G76220, AT1G76240, AT1G77250, AT1G77420, AT1G77660, AT1G80865, AT2G03470, AT2G05753, AT2G16245, AT2G22760, AT2G28490, AT2G35733, AT2G35738, AT2G36895, AT2G37320, AT2G37800, AT2G38820, AT2G38900, AT2G39860, AT2G42560, AT2G42750, AT2G43140, AT2G44660, AT2G45434, AT3G02480,
AT3G05500, AT3G07030, AT3G08640, AT3G09000, AT3G09330, AT3G09570, AT3G10210, AT3G11150, AT3G11930, AT3G13910, AT3G15280, AT3G15290, AT3G15520, AT3G20720, AT3G30380, AT3G45230, AT3G46920, AT3G49810, AT3G52302, AT3G54000, AT3G55640, AT3G56580, AT3G57890, AT3G60340, AT3G60410,
AT3G60910, AT3G61690, AT3G63233, AT4G10940, AT4G11730, AT4G12840, AT4G12850, AT4G16146, AT4G16970, AT4G17420, AT4G17560, AT4G18950, AT4G23103, AT4G25280, AT4G29090, AT4G29420, AT4G29930, AT4G31070, AT4G31080, AT4G32920, AT4G33590, AT4G37850, AT4G38670, AT4G39130, AT5G02730,
AT5G05480, AT5G08110, AT5G13240, AT5G13400, AT5G14710, AT5G15265, AT5G16060, AT5G17190, AT5G18190, AT5G18200, AT5G18220, AT5G19120, AT5G21378, AT5G26200, AT5G38400, AT5G40250, AT5G45410, AT5G48060, AT5G48775, AT5G50100, AT5G50360, AT5G53270, AT5G55840, AT5G60000, AT5G65920,
AT5G66080, AT5G66090, AT5G67220, ATAF2, ATB' ALPHA, ATCG00450, ATCG00460, ATCG00980, ATCG01150, ATGSTF13, BAG7, BAM5, BAM7, BAT5, BEH3, BEH4, BGAL16, bHLH38, BIM2, BTS, BZIP61, CBL9, CCP1, CRR2, CYP707A3,
CYP71B22, DES-1-LIKE, DFR, DNF, dNK, EMB2804, EMB3101, ENOC, ERF-1, ERF2, FaTA, FHL, FLA10, FMO1, ftsh10, ftsh4, GAUT3, GBF1, GRF5, GSL1, HIPP27, HSC70-1, HSD5, HSFA2, ILL6,
IRX14-L, JAZ3, JAZ7, JKD, KDTA, LCD1, LHCA2, LpxA, MBD11, MDA1, MEE40, MIR164a, MIR164b, MIR164c, MKK9, MPK7, MSRB4, MTACP-1, MYB53, MYB92, nad6, NAP1;4, NF-YA9, NPX1, OVA9,
PDV1, PGAZAT, PIP5K9, PLS, PP2CA, PRP40C, PYL7, RAB6A, RAD23A, RAD23C, RGLG3, RGP2, RKD4, rpl16, rps15ae, RRTF1, SAL1, SDH2-3, SEP1, SHH1, SIG4, SLK1, SMO2-1, SMO2-2, SP1L4,
TAS3b, TFIIIA, TKI1, TOPP3, TPS2, TSPO, TT5, TUB7, UVI4, UVI4-LIKE, WIP3
